L-leucine biosynthesis in Ureibacillus endophyticus

Class: Amino-acid biosynthesis. Proteins placed by automatic annotation (unreviewed entries).

Sub-pathway: L-leucine from 3-methyl-2-oxobutanoate
Step 1 of 4: 2-isopropylmalate synthase (EC 2.3.3.13). Genes: leuA (D8M03_13965, A0A494YWA5)
  3-methyl-2-oxobutanoate + acetyl-CoA + H2O = (2S)-2-isopropylmalate + CoA + H(+) [RHEA:21524]
Step 2 of 4: 3-isopropylmalate dehydratase (EC 4.2.1.33). Genes: leuC (D8M03_13975, A0A494YW83), leuD (D8M03_13980, A0A494YWE8)
  (2R,3S)-3-isopropylmalate = (2S)-2-isopropylmalate [RHEA:32287]
Step 3 of 4: 3-isopropylmalate dehydrogenase (EC 1.1.1.85). Genes: leuB (D8M03_13970, A0A494YWD3)
  (2R,3S)-3-isopropylmalate + NAD(+) = 4-methyl-2-oxopentanoate + CO2 + NADH [RHEA:32271]
Step 4 of 4: branched-chain-amino-acid transaminase (EC 2.6.1.42). Genes: D8M03_05545 (A0A494Z7D3)
  L-valine + 2-oxoglutarate = 3-methyl-2-oxobutanoate + L-glutamate [RHEA:24813]
  L-isoleucine + 2-oxoglutarate = (S)-3-methyl-2-oxopentanoate + L-glutamate [RHEA:24801]
  L-leucine + 2-oxoglutarate = 4-methyl-2-oxopentanoate + L-glutamate [RHEA:18321]
